A KEGG organism pathway
Organism: Quatrionicoccus australiensis (Prokaryotes > Bacteria > Betaproteobacteria > Quatrionicoccus)
The steps and any description are KEGG's general ones. This genome's genes are matched to them by orthology.

[Reaction sequence 1]
(1) L-Glutamate => N-Acetyl-L-glutamate. Acetyl-CoA + L-Glutamate <=> CoA + N-Acetyl-L-glutamate (R00259, EC 2.3.1.1). Catalysed by glutamate N-acetyltransferase / amino-acid N-acetyltransferase: argJ (KI612_16905); amino-acid N-acetyltransferase: argA (KI612_03285).
(2) N-Acetyl-L-glutamate => N-Acetyl-L-glutamate 5-phosphate. ATP + N-Acetyl-L-glutamate <=> ADP + N-Acetyl-L-glutamate 5-phosphate (R02649, EC 2.7.2.8). Catalysed by acetylglutamate kinase: argB (KI612_03550).
(3) N-Acetyl-L-glutamate 5-phosphate => N-Acetyl-L-glutamate 5-semialdehyde. N-Acetyl-L-glutamate 5-semialdehyde + Orthophosphate + NADP+ <=> N-Acetyl-L-glutamate 5-phosphate + NADPH + H+ (R03443, EC 1.2.1.38). Catalysed by N-acetyl-gamma-glutamyl-phosphate reductase: argC (KI612_09390).
(4) N-Acetyl-L-glutamate 5-semialdehyde => N-Acetylornithine. N-Acetylornithine + 2-Oxoglutarate <=> N-Acetyl-L-glutamate 5-semialdehyde + L-Glutamate (R02283, EC 2.6.1.11). Catalysed by acetylornithine/N-succinyldiaminopimelate aminotransferase: KI612_13655, KI612_06410.
(5) N-Acetylornithine <=> L-Ornithine. N-Acetylornithine + L-Glutamate <=> L-Ornithine + N-Acetyl-L-glutamate (R02282, EC 2.3.1.35). Catalysed by glutamate N-acetyltransferase / amino-acid N-acetyltransferase: argJ.

[Reaction sequence 2 (genes listed for only part of it)]
(1) Ammonia => L-Glutamine. ATP + L-Glutamate + Ammonia <=> ADP + Orthophosphate + L-Glutamine (R00253, EC 6.3.1.2). Catalysed by glutamine synthetase: glnA (KI612_02180).
(2) L-Glutamine => Carbamoyl phosphate. 2 ATP + L-Glutamine + HCO3- + H2O <=> 2 ADP + Orthophosphate + L-Glutamate + Carbamoyl phosphate (R00575, EC 6.3.5.5). Catalysed by carbamoyl-phosphate synthase large subunit: carB (KI612_15680); carbamoyl-phosphate synthase small subunit: carA (KI612_15685).
(3) Carbamoyl phosphate => L-Citrulline. Carbamoyl phosphate + L-Ornithine <=> Orthophosphate + L-Citrulline (R01398, EC 2.1.3.3). Catalysed by ornithine carbamoyltransferase: argF (KI612_06415).
(4) L-Citrulline => N-(L-Arginino)succinate. Reaction R01954. No gene is listed for this step.
(5) N-(L-Arginino)succinate => L-Arginine. N-(L-Arginino)succinate <=> Fumarate + L-Arginine (R01086, EC 4.3.2.1). Catalysed by argininosuccinate lyase: argH (KI612_02920).
(6) L-Arginine => CO2 + Ammonia. Reaction R13308. No gene is listed for this step.

[Further reactions]
* L-Arginine => L-Ornithine + Urea. L-Arginine + H2O <=> L-Ornithine + Urea (R00551, EC 3.5.3.1). Catalysed by arginase: KI612_10735.
* L-Glutamine => Ammonia. L-Glutamine + H2O <=> L-Glutamate + Ammonia (R00256, EC 3.5.1.38, 6.3.5.5). Catalysed by carbamoyl-phosphate synthase large subunit: carB; carbamoyl-phosphate synthase small subunit: carA; glutamin-(asparagin-)ase: KI612_08430.
* Urea <=> Urea-1-carboxylate. ATP + Urea + HCO3- <=> ADP + Orthophosphate + Urea-1-carboxylate (R00774, EC 6.3.4.6). Catalysed by urea/guanidine carboxylase: uca (KI612_02470).
* Urea-1-carboxylate => CO2. Urea-1-carboxylate + H2O <=> 2 CO2 + 2 Ammonia (R00005, EC 3.5.1.54). Catalysed by allophanate hydrolase: atzF (KI612_02475).
* Urea => Ammonia + HCO3-. Urea + 2 H2O <=> HCO3- + 2 Ammonia (R13420, EC 3.5.1.5). Catalysed by urease subunit alpha: ureC (KI612_12735); urease subunit beta: KI612_12730; urease subunit gamma: ureA (KI612_12725).
* 2-Oxoglutarate => L-Glutamate. L-Alanine + 2-Oxoglutarate <=> Pyruvate + L-Glutamate (R00258, EC 2.6.1.2). Catalysed by alanine-synthesizing transaminase: KI612_10435.

Name of this pathway: Arginine biosynthesis - Quatrionicoccus australiensis
KEGG pathway qau00220
Class: Metabolism > Amino acid metabolism

[Modules complete in this genome]
* Ornithine biosynthesis, glutamate => ornithine (M00028)
